L-tyrosine biosynthesis in Tindallia californiensis

Class: Amino-acid biosynthesis. Proteins placed by automatic annotation (unreviewed entries).

Sub-pathway: (4-hydroxyphenyl)pyruvate from prephenate (NAD(+) route)
Step 1 of 1: prephenate dehydrogenase (EC 1.3.1.12). Genes: SAMN05192546_104279 (A0A1H3MVC5)
  prephenate + NAD(+) = 3-(4-hydroxyphenyl)pyruvate + CO2 + NADH [RHEA:13869]
